Organism: Citrus clementina
Source: MapMan bin assignment (PLAZA 5.0)

Ribitol kinase (1):
- LOC18054162 (FGGY carbohydrate kinase domain-containing protein)

Hydrolase (1):
LOC18038677

Synthetase (1):
LOC18043567

Pyrophosphatase (1):
LOC18038437

Monofunctional GTP cyclohydrolase II (1):
LOC18035176

Bifunctional GTP cyclohydrolase II (RibA) and DHBP synthase (2):
- LOC18037817 (bifunctional riboflavin biosynthesis protein RIBA 1, chloroplastic)
- LOC18035589 (bifunctional riboflavin biosynthesis protein RIBA 1, chloroplastic)

Pyrimidine deaminase (2):
Ciclev10013015m.g, LOC18049544

Pyrimidine reductase (1):
LOC18039718

Pyrimidine phosphatase (1):
- LOC18048796 (5-amino-6-(5-phospho-D-ribitylamino)uracil phosphatase, chloroplastic)

Lumazine synthase (1):
- LOC18048778 (6,7-dimethyl-8-ribityllumazine synthase, chloroplastic)

Riboflavin synthase (1):
- LOC18038687 (riboflavin synthase)

Riboflavin kinase (1):
LOC18052170

MapMan bin: Coenzyme metabolism > FMN/FAD biosynthesis
Identifier: 7.10
Parent bin: Coenzyme metabolism
Child terms with annotated genes: Coenzyme metabolism > FMN/FAD biosynthesis > ribitol kinase (1); Coenzyme metabolism > FMN/FAD biosynthesis > FMN hydrolase (1); Coenzyme metabolism > FMN/FAD biosynthesis > FAD synthetase (RibF) (1); Coenzyme metabolism > FMN/FAD biosynthesis > FAD pyrophosphatase (1); Coenzyme metabolism > FMN/FAD biosynthesis > monofunctional GTP cyclohydrolase II (RibA) (1); Coenzyme metabolism > FMN/FAD biosynthesis > bifunctional GTP cyclohydrolase II (RibA) and DHBP synthase (RibB) (2); Coenzyme metabolism > FMN/FAD biosynthesis > pyrimidine deaminase (PyrD) (2); Coenzyme metabolism > FMN/FAD biosynthesis > pyrimidine reductase (PyrR) (1); Coenzyme metabolism > FMN/FAD biosynthesis > pyrimidine phosphatase (PyrP) (1); Coenzyme metabolism > FMN/FAD biosynthesis > lumazine synthase (RibE) (1); Coenzyme metabolism > FMN/FAD biosynthesis > riboflavin synthase (RibC) (1); Coenzyme metabolism > FMN/FAD biosynthesis > riboflavin kinase (1)
